4 hydroxyphenylacetate catabolism in Haliea salexigens DSM 19537
Subsystem of EMBL GEMs Haliea salexigens DSM 19537, a genome-scale metabolic model of Haliea salexigens DSM 19537. It holds 5 reactions and 3 genes.
The model file names no subsystems; reactions are grouped by the subsystem or pathway that their identifiers have in BiGG, VMH, KEGG or MetaCyc, so a group may be only a fragment of its pathway.

1. 4 hydroxyphenylacetate 3 monooxygenase FADH2 (4HOXPACMOF), EC 1.14.14.9
   Flavin adenine dinucleotide reduced + O2 + 4-Hydroxyphenylacetate => Flavin adenine dinucleotide oxidized + H2O + 3-4-Dihydroxyphenylacetate  (cytosol)
   Genes: G533_RS0118135

2. 3 4 dihydroxyphenylacetate 2 3 dioxygenase (DHPDO), EC 1.13.11.15
   O2 + 3-4-Dihydroxyphenylacetate => H+ + 2-Hydroxy-5-carboxymethylmuconate-Semialdehyde  (cytosol)

3. 4 carboxy 2 hydroxymuconate 6 semialdehyde dehydrogenase (CMCMSAD), EC 1.2.1.60
   H2O + Nicotinamide adenine dinucleotide + 2-Hydroxy-5-carboxymethylmuconate-Semialdehyde => 2 H+ + Nicotinamide adenine dinucleotide - reduced + 5-Carboxymethyl-2-hydroxymuconate  (cytosol)
   Genes: G533_RS0100690

4. 5 carboxymethyl 2 hydroxymuconate delta isomerase (CMHMI), EC 5.3.3.10
   5-Carboxymethyl-2-hydroxymuconate => 5-Carboxy-2-oxohept-3-enedioate  (cytosol)

5. 5 carboxy 2 oxohept 3 enedioate decarboxylation (OPTCCL)
   H+ + 5-Carboxy-2-oxohept-3-enedioate => CO2 + 2-Hydroxyhepta-2-4-dienedioate  (cytosol)
   Genes: WP_084638991.1